# Acylcarnitine Pentadeca-4,7,10-trienedioylcarnitine (SMP0124245, PW125701)

Organism: Homo sapiens
Category: Metabolite Pathway / Metabolic

## Description
Pentadeca-4,7,10-trienedioylcarnitine is an acylcarnitine. The general role of acylcarnitines is to transport acyl-groups, organic acids and fatty acids, from the cytoplasm into the mitochondria so that they can be broken down to produce energy. As part of this process, pentadeca-4,7,10-trienedioic acid is first transported into the cell via the long-chain fatty acid transport protein 1 (FATP1). Once inside the cell it undergoes a reaction to form an acyl-CoA derivative called pentadeca-4,7,10-trienedioyl-CoA. This reaction is facilitated by the long-chain fatty-acid CoA ligase 1 protein, which adds a CoA moiety to appropriate acyl groups. Many acyl-CoA groups will then further react with other zwitterionic compounds such as carnitine (to form acylcarnitines) and amino acids (to form acyl amides). The carnitine needed to form acylcarnitines inside the cell is transported into the cell by the organic cation/carnitine transporter 2. In forming an acylcarnitine derivative, pentadeca-4,7,10-trienedioyl-CoA reacts with L-carnitine to form pentadeca-4,7,10-trienedioylcarnitine. This reaction is catalyzed by carnitine O-palmitoyltransferase. This enzyme resides in the mitochondrial outer membrane. While this reaction takes place, the pentadeca-4,7,10-trienedioylcarnitine is moved into the mitochondrial intermembrane space. Following the reaction, the newly synthesized acylcarnitine is transported into the mitochondrial matrix by a mitochondrial carnitine/acylcarnitine carrier protein found in the mitochondrial inner membrane. Once in the matrix, pentadeca-4,7,10-trienedioylcarnitine can react with the carnitine O-palmitoyltransferase 2 enzyme found in the mitochondrial inner membrane to once again form pentadeca-4,7,10-trienedioyl-CoA and L-carnitine. Pentadeca-4,7,10-trienedioyl-CoA then enters into the mitochondrial beta-oxidation pathway to form aceytl-CoA. Acetyl-CoA can go on to enter the TCA cycle, or it can react with L-carnitine to form L-acetylcarnitine in a reaction catalyzed by Carnitine O-acetyltransferase. This reaction can occur in both directions, and L-acetylcarnitine and CoA can react to form acetyl-CoA and L-carnitine in certain circumstances. Finally, acetyl-CoA in the cytosol can be catalyzed by acetyl-CoA carboxylase 1 to form malonyl-CoA, which inhibits the action of carnitine O-palmitoyltransferase 1, thereby preventing pentadeca-4,7,10-trienedioylcarnitine from forming and thereby preventing it from being transported into the mitochondria.

## Reactions among these elements
1. Malonyl-CoA => Acetyl-CoA + Carbon dioxide; catalyst: Malonyl-CoA decarboxylase, mitochondrial (MLYCD)
2. Acetyl-CoA + L-Carnitine <=> L-Acetylcarnitine + Coenzyme A; catalyst: Carnitine O-acetyltransferase (CRAT)
3. L-Acetylcarnitine + L-Carnitine => Acetyl-CoA + Coenzyme A; catalyst: Carnitine O-acetyltransferase (CRAT)
4. Acetyl-CoA => Malonyl-CoA; catalyst: Acetyl-CoA carboxylase 1 (ACACA)

## Proteins
Carnitine O-palmitoyltransferase 1, liver isoform (CPT1A, P50416); Long-chain fatty acid transport protein 1 (SLC27A1, Q6PCB7); Mitochondrial carnitine/acylcarnitine carrier protein (SLC25A20, O43772); Long-chain-fatty-acid--CoA ligase 1 (ACSL1, P33121); Acetyl-CoA carboxylase 1 (ACACA, Q13085); Malonyl-CoA decarboxylase, mitochondrial (MLYCD, O95822); Carnitine O-palmitoyltransferase 2, mitochondrial (CPT2, P23786); Carnitine O-acetyltransferase (CRAT, P43155); Transporter

## Genes in the diagram
SLC22A5

## Compounds and other labels in the diagram
Acetyl-CoA; Adenosine monophosphate; Adenosine triphosphate; Biotin; Carbon dioxide; Coenzyme A; Fatty Acids; L-Acetylcarnitine; L-Carnitine; Magnesium; Malonyl-CoA; Manganese; Pyrophosphate

## References
PMID 1607358, PMID 8584017, PMID 14702039, PMID 12189492, PMID 7892212